MapMan bin: Cell wall > lignin > monolignol synthesis > hydroxycinnamoyl-CoA:quinate/shikimate O-hydroxycinnamoyltransferase (HCT)
Species: Arabidopsis thaliana
Database: MapMan bin assignment (Mercator4 X4, Ensembl Plants 39)
Identifier: 21.6.1.1
Parent bin: Cell wall > lignin > monolignol synthesis

Genes assigned to this bin (1):
- HCT (hydroxycinnamoyl-CoA shikimate/quinate hydroxycinnamoyl transferase)
